Organism: Candidatus Nucleicultrix amoebiphila FS5. Proteins placed by automatic annotation (unreviewed entries).

Sub-pathway: L-histidine from 5-phospho-alpha-D-ribose 1-diphosphate
Step 5 of 9: imidazole glycerol-phosphate synthase (EC 4.3.2.10). Genes: GQ61_06855 (A0A1W6N5B6)
  5-[(5-phospho-1-deoxy-D-ribulos-1-ylimino)methylamino]-1-(5-phospho-beta-D-ribosyl)imidazole-4-carboxamide + L-glutamine = D-erythro-1-(imidazol-4-yl)glycerol 3-phosphate + 5-amino-1-(5-phospho-beta-D-ribosyl)imidazole-4-carboxamide + L-glutamate + H(+) [RHEA:24793]
Step 5 of 9: imidazole glycerol-phosphate synthase (EC 4.3.2.10); glutaminase (EC 3.5.1.2). Genes: hisH (GQ61_06850, A0A1W6N5C0)
  5-[(5-phospho-1-deoxy-D-ribulos-1-ylimino)methylamino]-1-(5-phospho-beta-D-ribosyl)imidazole-4-carboxamide + L-glutamine = D-erythro-1-(imidazol-4-yl)glycerol 3-phosphate + 5-amino-1-(5-phospho-beta-D-ribosyl)imidazole-4-carboxamide + L-glutamate + H(+) [RHEA:24793]
  L-glutamine + H2O = L-glutamate + NH4(+) [RHEA:15889]

Pathway: L-histidine biosynthesis (amino-acid biosynthesis) in Candidatus Nucleicultrix amoebiphila FS5.
